A KEGG organism pathway
Organism: Vibrio kanaloae (Prokaryotes > Bacteria > other Gammaproteobacteria > Vibrio)
Genes are placed on KEGG's reference pathway by orthology. The organism may not use every step.

Reactions
  Links (R)-2,3-Dihydroxypropane-1-sulfonate and (2R)-3-Sulfolactate. (R)-2,3-Dihydroxypropane-1-sulfonate + 2 NAD+ + H2O <=> (2R)-3-Sulfolactate + 2 NADH + 2 H+ (R09545, EC 1.1.1.308). Catalysed by sulfopropanediol 3-dehydrogenase: hisD (BTD91_14780).
  (2R)-3-Sulfolactate <=> 3-Sulfopyruvate. (2R)-3-Sulfolactate + NAD+ <=> 3-Sulfopyruvate + NADH + H+ (R07136, EC 1.1.1.37). Catalysed by malate dehydrogenase: mdh (BTD91_04615).

The pathway described above: Sulfoquinovose metabolism - Vibrio kanaloae
KEGG pathway vka00566
